# Base excision repair - Methylocystis echinoides
KEGG pathway meci03410
Organism: Methylocystis echinoides (Prokaryotes > Bacteria > Alphaproteobacteria > Methylocystis)
The steps and any description are KEGG's general ones. This genome's genes are matched to them by orthology.
Only part of this genome's gene assignments is listed here.
Class: Genetic Information Processing > Replication and repair

Base excision repair (BER) is the predominant DNA damage repair pathway for the processing of small base lesions, derived from oxidation and alkylation damages. BER is normally defined as DNA repair initiated by lesion-specific DNA glycosylases and completed by either of the two sub-pathways: short-patch BER where only one nucleotide is replaced and long-patch BER where 2-13 nucleotides are replaced. Each sub-pathway of BER relies on the formation of protein complexes that assemble at the site of the DNA lesion and facilitate repair in a coordinated fashion. This process of complex formation appears to provide an increase in specificity and efficiency to the BER pathway, thereby facilitating the maintenance of genome integrity by preventing the accumulation of highly toxic repair intermediates.

## Genes
- xth (RVU70_07505): exodeoxyribonuclease III [K01142; EC 3.1.11.2]
- xth (RVU70_16070): exodeoxyribonuclease III [K01142; EC 3.1.11.2]
- ligA (RVU70_04935): DNA ligase (NAD+) [K01972; EC 6.5.1.2]
- polA (RVU70_04620): DNA polymerase I [K02335; EC 2.7.7.7]
- mutY (RVU70_09945): A/G-specific adenine glycosylase [K03575; EC 3.2.2.31]
- ung (RVU70_00575): uracil-DNA glycosylase [K03648; EC 3.2.2.27]
- recJ (RVU70_16400): single-stranded-DNA-specific exonuclease [K07462; EC 3.1.-.-]
- mutM (RVU70_05190): formamidopyrimidine-DNA glycosylase [K10563; EC 3.2.2.23, 4.2.99.18]
- nth (RVU70_12515): endonuclease III [K10773; EC 3.2.2.-, 4.2.99.18]
